Organism: Secale cereale
Source: MapMan bin assignment (PLAZA 5.0)

Genes assigned to this bin (7):
GWHGASIY013539, GWHGASIY020004, GWHGASIY020581, GWHGASIY026679, GWHGASIY029061, GWHGASIY033069, GWHGASIY037743

MapMan bin: Cell wall organisation > pectin > rhamnogalacturonan I > biosynthesis > rhamnosyltransferase
Identifier: 21.3.2.1.1
Parent bin: Cell wall organisation > pectin > rhamnogalacturonan I > biosynthesis
